Organism: Mus musculus (translated from human by orthology)
Evidence: text mining, prediction, high-throughput screens or automatic expansion of pathway diagrams; not curated as such by hand

Text-mined or predicted regulation:
- Rps6ka5 (Ribosomal protein S6 kinase alpha-5) acts on [this gene product] [REACH, RLIMS-P, Sparser; PMID 25851810]
- E2f4 (Transcription factor E2F4) regulates transcription of [this gene product] [HTRIdb, PAZAR, DoRothEA confidence D; PMID 17531812]
- Transcription factors without a cited paper, each regulates transcription of [this gene product]: Bdp1, Ep300, Gtf2b, Polr3a, Tbp [ENCODE-proximal]; Cebpa, Ctcf, E2f1, Egr1, Esr1, Ets1, Fos, Foxa1, Gata2, Hnf4a, Mitf, Stat1, Tfap2c, Znf263 [PAZAR, DoRothEA confidence D]
- Phosphorylation at Ser107 by Rps6ka5 [REACH, RLIMS-P, Sparser; PMID 25851810]

Target: Trim7
Identifier: Q923T7
Protein name: E3 ubiquitin-protein ligase TRIM7